Pathway: Glycine, serine and threonine metabolism - Pseudomonas izuensis
KEGG pathway piz00260
Organism: Pseudomonas izuensis (Prokaryotes > Bacteria > other Gammaproteobacteria > Pseudomonas)
The steps and any description are KEGG's general ones. This genome's genes are matched to them by orthology.
Class: Metabolism > Amino acid metabolism

Serine is derived from 3-phospho-D-glycerate, an intermediate of glycolysis, and glycine is derived from serine. Threonine is an essential amino acid, which animals cannot synthesize. In bacteria and plants, threonine is derived from aspartate.

Betaine degradation, bacteria, betaine => pyruvate (module M00975, complete in this genome):
1) Betaine => N,N-Dimethylglycine. Betaine + NADH + H+ + Oxygen <=> N,N-Dimethylglycine + NAD+ + Formaldehyde + H2O (R13016, EC 1.14.13.251). Catalysed by glycine betaine monooxygenase A: gbcA (LAB08_R56140); glycine betaine monooxygenase B: gbcB (LAB08_R56130).
2) N,N-Dimethylglycine => Sarcosine. N,N-Dimethylglycine + 2 Oxidized ferredoxin + H2O <=> Sarcosine + Formaldehyde + 2 Reduced ferredoxin + 2 H+ (R13028, EC 1.5.7.3). Catalysed by N,N-dimethylglycine/sarcosine dehydrogenase: dgcA (LAB08_R56200); N,N-dimethylglycine/sarcosine dehydrogenase ferredoxin subunit: dgcB (LAB08_R56190); N,N-dimethylglycine/sarcosine catabolism electron transfer flavoprotein subunit alpha: LAB08_R56180; N,N-dimethylglycine/sarcosine catabolism electron transfer flavoprotein subunit beta: LAB08_R56170.
3) Sarcosine => Glycine. Sarcosine + H2O + Oxygen <=> Glycine + Formaldehyde + Hydrogen peroxide (R00610, EC 1.5.3.1). Catalysed by sarcosine oxidase: solA (LAB08_R38490); sarcosine oxidase, subunit alpha: LAB08_R56060; sarcosine oxidase, subunit beta: LAB08_R56080; sarcosine oxidase, subunit delta: LAB08_R56070; sarcosine oxidase, subunit gamma: soxG (LAB08_R56050). Alternatively: Sarcosine + Tetrahydrofolate + Oxygen <=> Glycine + 5,10-Methylenetetrahydrofolate + Hydrogen peroxide (R12967, EC 1.5.3.24). Catalysed by sarcosine oxidase, subunit alpha: LAB08_R56060; sarcosine oxidase, subunit beta: LAB08_R56080; sarcosine oxidase, subunit delta: LAB08_R56070; sarcosine oxidase, subunit gamma: soxG. Alternatively: Sarcosine + 2 Oxidized ferredoxin + H2O <=> Glycine + Formaldehyde + 2 Reduced ferredoxin + 2 H+ (R13029, EC 1.5.7.3). Catalysed by N,N-dimethylglycine/sarcosine dehydrogenase: dgcA; N,N-dimethylglycine/sarcosine dehydrogenase ferredoxin subunit: dgcB; N,N-dimethylglycine/sarcosine catabolism electron transfer flavoprotein subunit alpha: LAB08_R56180; N,N-dimethylglycine/sarcosine catabolism electron transfer flavoprotein subunit beta: LAB08_R56170.
4) Glycine <=> L-Serine. 5,10-Methylenetetrahydrofolate + Glycine + H2O <=> Tetrahydrofolate + L-Serine (R00945, EC 2.1.2.1). Catalysed by glycine hydroxymethyltransferase: LAB08_R52870, LAB08_R56090, LAB08_R38930.
5) L-Serine => Pyruvate. L-Serine <=> Pyruvate + Ammonia (R00220, EC 4.3.1.17, 4.3.1.19). Catalysed by L-serine dehydratase: LAB08_R48390, LAB08_R56330, LAB08_R08360; threonine dehydratase: ilvA (LAB08_R57680), LAB08_R35260; L-serine/L-threonine ammonia-lyase: LAB08_R38160.

Threonine biosynthesis, aspartate => homoserine => threonine (module M00018, complete in this genome):
1) L-Aspartate => 4-Phospho-L-aspartate. ATP + L-Aspartate <=> ADP + 4-Phospho-L-aspartate (R00480, EC 2.7.2.4). Catalysed by aspartate kinase: LAB08_R47350.
2) 4-Phospho-L-aspartate => L-Aspartate 4-semialdehyde. L-Aspartate 4-semialdehyde + Orthophosphate + NADP+ <=> 4-Phospho-L-aspartate + NADPH + H+ (R02291, EC 1.2.1.11). Catalysed by aspartate-semialdehyde dehydrogenase: asd (LAB08_R17940).
3) L-Aspartate 4-semialdehyde <=> L-Homoserine. L-Homoserine + NAD+ <=> L-Aspartate 4-semialdehyde + NADH + H+ (R01773, EC 1.1.1.3). Catalysed by homoserine dehydrogenase: LAB08_R49930, LAB08_R28940. Alternatively: L-Homoserine + NADP+ <=> L-Aspartate 4-semialdehyde + NADPH + H+ (R01775, EC 1.1.1.3). Catalysed by homoserine dehydrogenase: LAB08_R49930, LAB08_R28940.
4) L-Homoserine => O-Phospho-L-homoserine. ATP + L-Homoserine <=> ADP + O-Phospho-L-homoserine (R01771, EC 2.7.1.39). Catalysed by phosphoserine / homoserine phosphotransferase: thrH (LAB08_R15550); homoserine kinase type II: LAB08_R00560.
5) O-Phospho-L-homoserine => L-Threonine. O-Phospho-L-homoserine + H2O <=> L-Threonine + Orthophosphate (R01466, EC 4.2.3.1). Catalysed by threonine synthase: LAB08_R49920, LAB08_R28970.

Serine biosynthesis, glycerate-3P => serine (module M00020, complete in this genome):
1) 3-Phospho-D-glycerate <=> 3-Phosphonooxypyruvate. 3-Phospho-D-glycerate + NAD+ <=> 3-Phosphonooxypyruvate + NADH + H+ (R01513, EC 1.1.1.95). Catalysed by D-3-phosphoglycerate dehydrogenase / 2-oxoglutarate reductase: serA (LAB08_R57740).
2) 3-Phosphonooxypyruvate <=> O-Phospho-L-serine. O-Phospho-L-serine + 2-Oxoglutarate <=> 3-Phosphonooxypyruvate + L-Glutamate (R04173, EC 2.6.1.52). Catalysed by phosphoserine aminotransferase: serC (LAB08_R14950).
3) O-Phospho-L-serine => L-Serine. O-Phospho-L-serine + H2O <=> L-Serine + Orthophosphate (R00582, EC 3.1.3.3). Catalysed by phosphoserine phosphatase: serB (LAB08_R04640); phosphoserine / homoserine phosphotransferase: thrH.

Betaine biosynthesis, choline => betaine (module M00555, complete in this genome):
1) Choline => Betaine aldehyde. Choline + Acceptor <=> Betaine aldehyde + Reduced acceptor (R01025, EC 1.1.99.1). Catalysed by choline dehydrogenase: betA (LAB08_R56400), betA (LAB08_R38880), LAB08_R42030.
2) Betaine aldehyde => Betaine. Betaine aldehyde + NAD+ + H2O <=> Betaine + NADH + 2 H+ (R02565, EC 1.2.1.8). Catalysed by betaine-aldehyde dehydrogenase: LAB08_R49220, betB (LAB08_R56390), LAB08_R22630, LAB08_R23590. Alternatively: Betaine aldehyde + NADP+ + H2O <=> Betaine + NADPH + 2 H+ (R02566, EC 1.2.1.8). Catalysed by betaine-aldehyde dehydrogenase: LAB08_R49220, betB, LAB08_R22630, LAB08_R23590.

Glycine cleavage system (module M00621, complete in this genome):
1) Glycine + Lipoylprotein <=> [Protein]-S8-aminomethyldihydrolipoyllysine + CO2 (R03425, EC 1.4.4.2). Catalysed by glycine cleavage system P protein (glycine dehydrogenase): gcvP (LAB08_R48380), LAB08_R58120.
2) [Protein]-S8-aminomethyldihydrolipoyllysine + Tetrahydrofolate <=> Dihydrolipoylprotein + 5,10-Methylenetetrahydrofolate + Ammonia (R04125, EC 2.1.2.10). Catalysed by glycine cleavage system T protein (aminomethyltransferase): gcvT (LAB08_R48400), gcvT (LAB08_R58150).
3) Dihydrolipoylprotein => Lipoylprotein. Dihydrolipoylprotein + NAD+ <=> Lipoylprotein + NADH + H+ (R03815, EC 1.8.1.4). Catalysed by dihydrolipoyl dehydrogenase: lpdA (LAB08_R60120), lpdA (LAB08_R32670), lpdA (LAB08_R45120).
4) From the substrate of step 2: Glycine + Tetrahydrofolate => Ammonia + 5,10-Methylenetetrahydrofolate. Glycine + Tetrahydrofolate + NAD+ <=> 5,10-Methylenetetrahydrofolate + Ammonia + CO2 + NADH + H+ (R01221, EC 1.4.1.27). Catalysed by glycine cleavage system P protein (glycine dehydrogenase): gcvP, LAB08_R58120; dihydrolipoyl dehydrogenase: lpdA; glycine cleavage system T protein (aminomethyltransferase): gcvT; glycine cleavage system H protein: gcvH (LAB08_R48370), gcvH (LAB08_R58140).

Cysteine biosynthesis, homocysteine + serine => cysteine (module M00338, complete in this genome):
1) L-Serine + L-Homocysteine => L-Cystathionine. L-Serine + L-Homocysteine <=> L-Cystathionine + H2O (R01290, EC 4.2.1.22). Catalysed by cystathionine beta-synthase: LAB08_R22430.
2) L-Cystathionine <=> L-Cysteine. L-Cystathionine + H2O <=> L-Cysteine + Ammonia + 2-Oxobutanoate (R01001, EC 4.4.1.1). Catalysed by cystathionine gamma-lyase: LAB08_R22420.

Further reactions:
L-Aspartate 4-semialdehyde => L-2,4-Diaminobutanoate. L-Glutamate + L-Aspartate 4-semialdehyde <=> 2-Oxoglutarate + L-2,4-Diaminobutanoate (R06977, EC 2.6.1.76). Catalysed by diaminobutyrate-2-oxoglutarate transaminase: LAB08_R35790.
L-Threonine <=> Glycine. L-Threonine <=> Glycine + Acetaldehyde (R00751, EC 4.1.2.48). Catalysed by threonine aldolase: LAB08_R56110, ltaE (LAB08_R47370).
Aminoacetone => Methylglyoxal. Aminoacetone + H2O + Oxygen <=> Methylglyoxal + Ammonia + Hydrogen peroxide (R02529, EC 1.4.3.21, 1.4.3.4). Catalysed by monoamine oxidase: LAB08_R56770; primary-amine oxidase: tynA (LAB08_R41640).
Creatine => Sarcosine. Creatine + H2O <=> Sarcosine + Urea (R01566, EC 3.5.3.3). Catalysed by creatinase: LAB08_R29430.
Glycine <=> L-Allothreonine. L-Allothreonine <=> Glycine + Acetaldehyde (R06171, EC 4.1.2.48). Catalysed by threonine aldolase: LAB08_R56110, ltaE.
L-Threonine => 2-Oxobutanoate. L-Threonine <=> 2-Oxobutanoate + Ammonia (R00996, EC 4.3.1.19). Catalysed by threonine dehydratase: ilvA, LAB08_R35260; L-serine/L-threonine ammonia-lyase: LAB08_R38160.
D-Serine <=> Pyruvate. D-Serine <=> Pyruvate + Ammonia (R00221, EC 4.3.1.18). Catalysed by D-serine dehydratase: LAB08_R25540.
L-Serine => L-Cysteine. L-Serine + Hydrogen sulfide <=> L-Cysteine + H2O (R00891, EC 4.2.1.22). Catalysed by cystathionine beta-synthase: LAB08_R22430.
L-Serine => Phosphatidylserine. CDP-diacylglycerol + L-Serine <=> CMP + Phosphatidylserine (R01800, EC 2.7.8.8). Catalysed by CDP-diacylglycerol---serine O-phosphatidyltransferase: pssA (LAB08_R27250); CDP-diacylglycerol---serine O-phosphatidyltransferase: pssA (LAB08_R51890).
L-Serine => L-Tryptophan. L-Serine + Indoleglycerol phosphate <=> L-Tryptophan + D-Glyceraldehyde 3-phosphate + H2O (R02722, EC 4.2.1.20). Catalysed by tryptophan synthase alpha chain: LAB08_R00980; tryptophan synthase beta chain: trpB (LAB08_R00970).
D-Glycerate <=> Hydroxypyruvate. D-Glycerate + NAD+ <=> Hydroxypyruvate + NADH + H+ (R01388, EC 1.1.1.29, 1.1.1.81). Catalysed by glycerate dehydrogenase: LAB08_R51100, LAB08_R18670; glyoxylate/hydroxypyruvate/2-ketogluconate reductase: LAB08_R08450; glyoxylate/hydroxypyruvate reductase: LAB08_R42460.
D-Glycerate <=> Hydroxypyruvate. D-Glycerate + NADP+ <=> Hydroxypyruvate + NADPH + H+ (R01392, EC 1.1.1.79, 1.1.1.81). Catalysed by glyoxylate/hydroxypyruvate/2-ketogluconate reductase: LAB08_R08450; glyoxylate/hydroxypyruvate reductase: LAB08_R42460.
D-Glycerate => 2-Phospho-D-glycerate. D-Glycerate + ATP <=> 2-Phospho-D-glycerate + ADP (R08572, EC 2.7.1.165). Catalysed by glycerate 2-kinase: LAB08_R26830; glycerate 2-kinase: LAB08_R45360.
2-Phospho-D-glycerate <=> 3-Phospho-D-glycerate (R01518, EC 5.4.2.12). Catalysed by 2,3-bisphosphoglycerate-independent phosphoglycerate mutase: LAB08_R02980.

Modules complete in this genome:
Serine biosynthesis, glycerate-3P => serine (M00020)
Cysteine biosynthesis, homocysteine + serine => cysteine (M00338)
Threonine biosynthesis, aspartate => homoserine => threonine (M00018)
Betaine biosynthesis, choline => betaine (M00555)
Glycine cleavage system (M00621)
Betaine degradation, bacteria, betaine => pyruvate (M00975)
